1,6-anhydro-N-acetylmuramate degradation in Kosakonia arachidis

Class: Amino-sugar metabolism. Proteins placed by automatic annotation (unreviewed entries).

Member: anhydro-N-acetylmuramic acid kinase (EC 2.7.1.170). Genes: anmK (SAMN05192562_1011155, A0A1I6ZGV4)
  1,6-anhydro-N-acetyl-beta-muramate + ATP + H2O = N-acetyl-D-muramate 6-phosphate + ADP + H(+) [RHEA:24952]
Member: N-acetylmuramic acid 6-phosphate etherase (EC 4.2.1.126). Genes: murQ (SAMN05192562_103427, A0A1I7CBU8)
  N-acetyl-D-muramate 6-phosphate + H2O = N-acetyl-D-glucosamine 6-phosphate + (R)-lactate [RHEA:26410]
